A KEGG organism pathway
Organism: Planococcus maritimus (Prokaryotes > Bacteria > Bacilli > Planococcus)
Genes are placed on KEGG's reference pathway by orthology. The organism may not use every step.
Only part of this genome's gene assignments is listed here.

Reaction sequence 1:
Step 1: UMP <=> UDP. ATP + UMP <=> ADP + UDP (R00158, EC 2.7.4.22). Catalysed by uridylate kinase: BBI11_08865, BBI11_10700.
Step 2: UDP <=> UTP. ATP + UDP <=> ADP + UTP (R00156, EC 2.7.4.6). Catalysed by nucleoside-diphosphate kinase: BBI11_10170.
Step 3: UTP => CTP. ATP + UTP + Ammonia <=> ADP + Orthophosphate + CTP (R00571, EC 6.3.4.2). Catalysed by CTP synthase: BBI11_13925. Alternatively: ATP + UTP + L-Glutamine + H2O <=> ADP + Orthophosphate + CTP + L-Glutamate (R00573, EC 6.3.4.2). Catalysed by CTP synthase: BBI11_13925.
Step 4: CTP <=> CDP. ATP + CDP <=> ADP + CTP (R00570, EC 2.7.4.6). Catalysed by nucleoside-diphosphate kinase: BBI11_10170.

Reaction sequence 2:
Step 1: ADP => dADP. dADP + Thioredoxin disulfide + H2O <=> Thioredoxin + ADP (R02017, EC 1.17.4.1). Catalysed by ribonucleoside-diphosphate reductase alpha chain: BBI11_00160, BBI11_08520; ribonucleoside-diphosphate reductase beta chain: BBI11_00155.
Step 2: dADP => dATP. ATP + dADP <=> ADP + dATP (R01137, EC 2.7.4.6). Catalysed by nucleoside-diphosphate kinase: BBI11_10170.
Step 3: New starting compound: GDP => dGDP. dGDP + Thioredoxin disulfide + H2O <=> GDP + Thioredoxin (R02019, EC 1.17.4.1). Catalysed by ribonucleoside-diphosphate reductase alpha chain: BBI11_00160, BBI11_08520; ribonucleoside-diphosphate reductase beta chain: BBI11_00155.
Step 4: dGDP => dGTP. ATP + dGDP <=> ADP + dGTP (R01857, EC 2.7.4.6). Catalysed by nucleoside-diphosphate kinase: BBI11_10170.
Step 5: New starting compound: CDP => dCDP. dCDP + Thioredoxin disulfide + H2O <=> Thioredoxin + CDP (R02024, EC 1.17.4.1). Catalysed by ribonucleoside-diphosphate reductase alpha chain: BBI11_00160, BBI11_08520; ribonucleoside-diphosphate reductase beta chain: BBI11_00155.
Step 6: dCDP <=> dCTP. ATP + dCDP <=> ADP + dCTP (R02326, EC 2.7.4.6). Catalysed by nucleoside-diphosphate kinase: BBI11_10170.
Step 7: New starting compound: UDP => dUDP. dUDP + Thioredoxin disulfide + H2O <=> Thioredoxin + UDP (R02018, EC 1.17.4.1). Catalysed by ribonucleoside-diphosphate reductase alpha chain: BBI11_00160, BBI11_08520; ribonucleoside-diphosphate reductase beta chain: BBI11_00155.
Step 8: dUDP <=> dUTP. ATP + dUDP <=> ADP + dUTP (R02331, EC 2.7.4.6). Catalysed by nucleoside-diphosphate kinase: BBI11_10170.

Reaction sequence 3:
Step 1: L-Glutamine => Carbamoyl phosphate. 2 ATP + L-Glutamine + HCO3- + H2O <=> 2 ADP + Orthophosphate + L-Glutamate + Carbamoyl phosphate (R00575, EC 6.3.5.5). Catalysed by carbamoyl-phosphate synthase large subunit: BBI11_01170, BBI11_11000; carbamoyl-phosphate synthase small subunit: BBI11_01175, BBI11_11005.
Step 2: Carbamoyl phosphate => N-Carbamoyl-L-aspartate. Carbamoyl phosphate + L-Aspartate <=> Orthophosphate + N-Carbamoyl-L-aspartate (R01397, EC 2.1.3.2). Catalysed by aspartate carbamoyltransferase catalytic subunit: BBI11_11015.
Step 3: N-Carbamoyl-L-aspartate <=> (S)-Dihydroorotate. (S)-Dihydroorotate + H2O <=> N-Carbamoyl-L-aspartate (R01993, EC 3.5.2.3). Catalysed by dihydroorotase: BBI11_11010.
Step 4: (S)-Dihydroorotate <=> Orotate. (S)-Dihydroorotate + Quinone <=> Orotate + Hydroquinone (R01868, EC 1.3.5.2). Catalysed by dihydroorotate dehydrogenase: BBI11_09170. Alternatively: (S)-Dihydroorotate + NAD+ <=> Orotate + H+ + NADH (R01869, EC 1.3.1.14). Catalysed by dihydroorotate dehydrogenase (NAD+) catalytic subunit: BBI11_10990.
Step 5: Orotate + 5-Phospho-alpha-D-ribose 1-diphosphate <=> Orotidine 5'-phosphate. Orotidine 5'-phosphate + Diphosphate <=> Orotate + 5-Phospho-alpha-D-ribose 1-diphosphate (R01870, EC 2.4.2.10). Catalysed by orotate phosphoribosyltransferase: BBI11_10980.
Step 6: Orotidine 5'-phosphate => UMP. Orotidine 5'-phosphate <=> UMP + CO2 (R00965, EC 4.1.1.23). Catalysed by orotidine-5'-phosphate decarboxylase: BBI11_10985.

Reaction sequence 4 (genes listed for only part of it):
Step 1: UDP => dUDP. Reaction R02018 (BBI11_00160, BBI11_08520, BBI11_00155), as in step 7 of reaction sequence 2.
Step 2: dUDP <=> dUTP. Reaction R02331 (BBI11_10170), as in step 8 of reaction sequence 2.
Step 3: dUTP => dUMP. Reaction R02100.
Step 4: dUMP => dTMP. dUMP + 5,10-Methylenetetrahydrofolate <=> Dihydrofolate + dTMP (R02101, EC 2.1.1.45). Catalysed by thymidylate synthase: BBI11_09770.
Step 5: dTMP => dTDP. ATP + dTMP <=> ADP + dTDP (R02094, EC 2.7.4.9). Catalysed by dTMP kinase: BBI11_01030.
Step 6: dTDP <=> dTTP. ATP + dTDP <=> ADP + dTTP (R02093, EC 2.7.4.6). Catalysed by nucleoside-diphosphate kinase: BBI11_10170.

Further reactions:
- Uracil => UMP. UMP + Diphosphate <=> Uracil + 5-Phospho-alpha-D-ribose 1-diphosphate (R00966, EC 2.4.2.9). Catalysed by uracil phosphoribosyltransferase: BBI11_13840; pyrimidine operon attenuation protein / uracil phosphoribosyltransferase: BBI11_11025.
- UMP => Uridine. UMP + H2O <=> Uridine + Orthophosphate (R00963, EC 3.1.3.5). Catalysed by 5'-nucleotidase: BBI11_06660, BBI11_08830.
- Uridine => UMP. ATP + Uridine <=> ADP + UMP (R00964, EC 2.7.1.48). Catalysed by uridine kinase: BBI11_08100.
- Uracil <=> Pseudouridine 5'-phosphate. Uracil + D-Ribose 5-phosphate <=> Pseudouridine 5'-phosphate + H2O (R01055, EC 4.2.1.70). Catalysed by pseudouridylate synthase: BBI11_05710.
- Uridine => UMP. UTP + Uridine <=> UDP + UMP (R00967). Catalysed by uridine kinase: BBI11_08100.
- Uridine => UMP. GTP + Uridine <=> GDP + UMP (R00968, EC 2.7.1.48). Catalysed by uridine kinase: BBI11_08100.
- Uridine => UMP. ITP + Uridine <=> IDP + UMP (R00970). Catalysed by uridine kinase: BBI11_08100.
- Uridine <=> Uracil. Uridine + Orthophosphate <=> Uracil + alpha-D-Ribose 1-phosphate (R01876, EC 2.4.2.2). Catalysed by pyrimidine-nucleoside phosphorylase: deoA (BBI11_10360).
- Uridine => UMP. dGTP + Uridine <=> dGDP + UMP (R01880). Catalysed by uridine kinase: BBI11_08100.
- Uridine => UMP. dTTP + Uridine <=> dTDP + UMP (R02097). Catalysed by uridine kinase: BBI11_08100.
- Uridine => UMP. dCTP + Uridine <=> dCDP + UMP (R02327). Catalysed by uridine kinase: BBI11_08100.
- Uridine => UMP. dUTP + Uridine <=> dUDP + UMP (R02332). Catalysed by uridine kinase: BBI11_08100.
- dUMP => dUDP. ATP + dUMP <=> ADP + dUDP (R02098, EC 2.7.4.9). Catalysed by dTMP kinase: BBI11_01030.
- dUMP => Deoxyuridine. dUMP + H2O <=> Deoxyuridine + Orthophosphate (R02102, EC 3.1.3.5). Catalysed by 5'-nucleotidase: BBI11_06660, BBI11_08830.
- Deoxyuridine => dUMP. ATP + Deoxyuridine <=> ADP + dUMP (R02099, EC 2.7.1.21). Catalysed by thymidine kinase: BBI11_13885.
- Deoxyuridine <=> Uracil. Deoxyuridine + Orthophosphate <=> Uracil + 2-Deoxy-D-ribose 1-phosphate (R02484, EC 2.4.2.2). Catalysed by pyrimidine-nucleoside phosphorylase: deoA.
- dTMP => Thymidine. dTMP + H2O <=> Thymidine + Orthophosphate (R01569, EC 3.1.3.5). Catalysed by 5'-nucleotidase: BBI11_06660, BBI11_08830.
- Thymidine => dTMP. ATP + Thymidine <=> ADP + dTMP (R01567, EC 2.7.1.21). Catalysed by thymidine kinase: BBI11_13885.
- Thymidine <=> Thymine + 2-Deoxy-D-ribose 1-phosphate. Thymidine + Orthophosphate <=> Thymine + 2-Deoxy-D-ribose 1-phosphate (R01570, EC 2.4.2.2). Catalysed by pyrimidine-nucleoside phosphorylase: deoA.
- Cytosine <=> Cytidine. Cytidine + Orthophosphate <=> Cytosine + alpha-D-Ribose 1-phosphate (R02296, EC 2.4.2.2). Catalysed by pyrimidine-nucleoside phosphorylase: deoA.
- Cytidine => CMP. ATP + Cytidine <=> ADP + CMP (R00513, EC 2.7.1.48). Catalysed by uridine kinase: BBI11_08100.
- CMP => Cytidine. CMP + H2O <=> Cytidine + Orthophosphate (R00511, EC 3.1.3.5). Catalysed by 5'-nucleotidase: BBI11_06660, BBI11_08830.
- Cytidine => CMP. UTP + Cytidine <=> UDP + CMP (R00516). Catalysed by uridine kinase: BBI11_08100.
- CMP <=> CDP. ATP + CMP <=> ADP + CDP (R00512, EC 2.7.4.25). Catalysed by CMP/dCMP kinase: BBI11_10240.
- dCMP => dUMP. dCMP + H2O <=> dUMP + Ammonia (R01663, EC 3.5.4.12). Catalysed by dCMP deaminase: BBI11_08175.
- dCMP => Deoxycytidine. dCMP + H2O <=> Deoxycytidine + Orthophosphate (R01664, EC 3.1.3.5). Catalysed by 5'-nucleotidase: BBI11_06660, BBI11_08830.
- Deoxycytidine => dCMP. ATP + Deoxycytidine <=> ADP + dCMP (R01666, EC 2.7.1.74). Catalysed by deoxyadenosine/deoxycytidine kinase: BBI11_00970.
- dCMP <=> dCDP. ATP + dCMP <=> ADP + dCDP (R01665, EC 2.7.4.25). Catalysed by CMP/dCMP kinase: BBI11_10240.
- 2'-Deoxy-5-hydroxymethylcytidine-5'-diphosphate => 2'-Deoxy-5-hydroxymethylcytidine-5'-triphosphate. 2'-Deoxy-5-hydroxymethylcytidine-5'-diphosphate + ATP <=> 2'-Deoxy-5-hydroxymethylcytidine-5'-triphosphate + ADP (R00139, EC 2.7.4.6). Catalysed by nucleoside-diphosphate kinase: BBI11_10170.
- Deoxycytidine => Deoxyuridine. Deoxycytidine + H2O <=> Deoxyuridine + Ammonia (R02485, EC 3.5.4.5). Catalysed by cytidine deaminase: BBI11_08280.
- Cytidine => CMP. GTP + Cytidine <=> GDP + CMP (R00517, EC 2.7.1.48). Catalysed by uridine kinase: BBI11_08100.
- Cytidine => CMP. dATP + Cytidine <=> dADP + CMP (R01548). Catalysed by uridine kinase: BBI11_08100.
- Cytidine => Uridine. Cytidine + H2O <=> Uridine + Ammonia (R01878, EC 3.5.4.5). Catalysed by cytidine deaminase: BBI11_08280.
- Cytidine => CMP. dGTP + Cytidine <=> dGDP + CMP (R02091). Catalysed by uridine kinase: BBI11_08100.
- Cytidine => CMP. dCTP + Cytidine <=> dCDP + CMP (R02371). Catalysed by uridine kinase: BBI11_08100.
- Cytidine => CMP. dUTP + Cytidine <=> dUDP + CMP (R02372). Catalysed by uridine kinase: BBI11_08100.
- 2',3'-Cyclic UMP => 3'-UMP. 2',3'-Cyclic UMP + H2O <=> 3'-UMP (R03538, EC 3.1.4.16). Catalysed by 2',3'-cyclic-nucleotide 2'-phosphodiesterase / 3'-nucleotidase: BBI11_13170; 2',3'-cyclic-nucleotide 2'-phosphodiesterase: BBI11_10515.
- 3'-UMP => Uridine. 3'-UMP + H2O <=> Uridine + Orthophosphate (R01877, EC 3.1.3.6). Catalysed by 2',3'-cyclic-nucleotide 2'-phosphodiesterase / 3'-nucleotidase: BBI11_13170.
- 2',3'-Cyclic CMP => 3'-CMP. 2',3'-Cyclic CMP + H2O <=> 3'-CMP (R03929, EC 3.1.4.16). Catalysed by 2',3'-cyclic-nucleotide 2'-phosphodiesterase / 3'-nucleotidase: BBI11_13170; 2',3'-cyclic-nucleotide 2'-phosphodiesterase: BBI11_10515.
- 3'-CMP => Cytidine. 3'-CMP + H2O <=> Cytidine + Orthophosphate (R02370, EC 3.1.3.6). Catalysed by 2',3'-cyclic-nucleotide 2'-phosphodiesterase / 3'-nucleotidase: BBI11_13170.

Name of this pathway: Pyrimidine metabolism - Planococcus maritimus
KEGG pathway pmat00240
Class: Metabolism > Nucleotide metabolism

Modules complete in this genome:
- Pyrimidine ribonucleotide biosynthesis, UMP => UDP/UTP,CDP/CTP (M00052)
- Deoxyribonucleotide biosynthesis, ADP/GDP/CDP/UDP => dATP/dGTP/dCTP/dUTP (M00053)
